MapMan bin: Nucleotide metabolism > purines > GMP biosynthesis
Species: Utricularia gibba
Database: MapMan bin assignment (PLAZA 5.0)
Identifier: 6.1.2
Parent bin: Nucleotide metabolism > purines
Child terms with annotated genes: Nucleotide metabolism > purines > GMP biosynthesis > AMP deaminase activities (3); Nucleotide metabolism > purines > GMP biosynthesis > IMP dehydrogenase (IMPDH) (1); Nucleotide metabolism > purines > GMP biosynthesis > GMP synthetase (GMPS) (1)

Nucleotide metabolism > purines > GMP biosynthesis > AMP deaminase activities (3):
- unitig_8.g3205
- unitig_92.g28118
- unitig_37.g12654

Nucleotide metabolism > purines > GMP biosynthesis > IMP dehydrogenase (IMPDH) (1):
unitig_748.g7610

Nucleotide metabolism > purines > GMP biosynthesis > GMP synthetase (GMPS) (1):
- unitig_578.g16628
